MapMan bin: Protein homeostasis > ubiquitin-proteasome system > 26S proteasome > 19S regulatory particle > ATPase components
Species: Eucalyptus grandis
Database: MapMan bin assignment (PLAZA 5.0)
Identifier: 19.2.5.2.1
Parent bin: Protein homeostasis > ubiquitin-proteasome system > 26S proteasome > 19S regulatory particle
Child terms with annotated genes: Protein homeostasis > ubiquitin-proteasome system > 26S proteasome > 19S regulatory particle > ATPase components > regulatory component RPT1 (2); Protein homeostasis > ubiquitin-proteasome system > 26S proteasome > 19S regulatory particle > ATPase components > regulatory component RPT2 (1); Protein homeostasis > ubiquitin-proteasome system > 26S proteasome > 19S regulatory particle > ATPase components > regulatory component RPT3 (1); Protein homeostasis > ubiquitin-proteasome system > 26S proteasome > 19S regulatory particle > ATPase components > regulatory component RPT4 (1); Protein homeostasis > ubiquitin-proteasome system > 26S proteasome > 19S regulatory particle > ATPase components > regulatory component RPT5 (1); Protein homeostasis > ubiquitin-proteasome system > 26S proteasome > 19S regulatory particle > ATPase components > regulatory component RPT6 (1)

Protein homeostasis > ubiquitin-proteasome system > 26S proteasome > 19S regulatory particle > ATPase components > regulatory component RPT1 (2):
LOC104419539 LOC104422880

Protein homeostasis > ubiquitin-proteasome system > 26S proteasome > 19S regulatory particle > ATPase components > regulatory component RPT2 (1):
LOC104456560

Protein homeostasis > ubiquitin-proteasome system > 26S proteasome > 19S regulatory particle > ATPase components > regulatory component RPT3 (1):
LOC104434145

Protein homeostasis > ubiquitin-proteasome system > 26S proteasome > 19S regulatory particle > ATPase components > regulatory component RPT4 (1):
LOC104448788

Protein homeostasis > ubiquitin-proteasome system > 26S proteasome > 19S regulatory particle > ATPase components > regulatory component RPT5 (1):
- LOC104428683 (26S proteasome regulatory subunit 6A homolog)

Protein homeostasis > ubiquitin-proteasome system > 26S proteasome > 19S regulatory particle > ATPase components > regulatory component RPT6 (1):
LOC104438493
